O-Antigen repeat unit biosynthesis - Microbacterium caowuchunii
KEGG pathway mcaw00542
Organism: Microbacterium caowuchunii (Prokaryotes > Bacteria > Actinomycetota > Microbacterium)
Derived from the reference map by orthology, which does not show that the pathway is active here.
Class: Metabolism > Glycan biosynthesis and metabolism

## Genes
- F6J84_10685: undecaprenyl/decaprenyl-phosphate alpha-N-acetylglucosaminyl 1-phosphate transferase [K02851; EC 2.7.8.33, 2.7.8.35]
